Nitrate reduction (assimilation) in Actibacterium naphthalenivorans

Class: Nitrogen metabolism. Proteins placed by automatic annotation (unreviewed entries).

Other members. Genes: GGR17_000604 (A0A840C7H3)
